EMBL GEMs Mycoplasma cricetuli ATCC 35279: Fatty Acid Metabolism
Organism: Mycoplasma cricetuli ATCC 35279
3 reactions.
The model file names no subsystems; reactions are grouped by the subsystem or pathway that their identifiers have in BiGG, VMH, KEGG or MetaCyc, so a group may be only a fragment of its pathway.

1. Stearoyl CoA desaturase  n C180CoA   n C181CoA, EC 1.14.19.1
   H+ + NADPH + O2 + Stearoyl-CoA (n-C18:0CoA) -> 2 H2O + NADP+ + Octadecenoyl-CoA (n-C18:1CoA)  (cytosol)

2. FAO10
   ATP + 9 CoA + 7 FAD + 8 H2O + 8 NAD+ + Octadecenoate (n-C18:1) -> 9 Acetyl-CoA + AMP + 7 FADH2 + 8 H+ + 8 NADH + Diphosphate  (cytosol)

3. FAS200
   3 H+ + Malonyl-CoA + 2 NADPH + Octadecanoate (n-C18:0) -> CO2 + CoA + H2O + 2 NADP+ + Arachidic acid  (cytosol)